# Protein homeostasis > ubiquitin-proteasome system > N-degron pathways > Pro/N-degron pathway > GID ubiquitination complex > component GID7

Organism: Secale cereale
Source: MapMan bin assignment (PLAZA 5.0)

Genes assigned to this bin (3):
- GWHGASIY002051
- GWHGASIY024755
- GWHGASIY039465

Identifier: 19.2.1.3.1.7
Parent bin: Protein homeostasis > ubiquitin-proteasome system > N-degron pathways > Pro/N-degron pathway > GID ubiquitination complex
